Trehalose biosynthesis in Actinocatenispora thailandica

Class: Glycan biosynthesis. Proteins placed by automatic annotation (unreviewed entries).

Other members. Genes: Athai_44420 (A0A7R7DSF5)
